MapMan bin: RNA biosynthesis > RNA polymerase II-dependent transcription > transcription initiation > basal transcription factor (TFIIb)
Species: Salvia bowleyana
Database: MapMan bin assignment (PLAZA 5.0)
Identifier: 15.3.3.2
Parent bin: RNA biosynthesis > RNA polymerase II-dependent transcription > transcription initiation

Genes assigned to this bin (2):
- SalBow6G3994
- SalBow6G2437
